One subsystem of KBase model GCF_000746585.1, a genome-scale metabolic model of Rickettsiales bacterium Ac37b: 4 reactions and 4 genes.
The model file names no subsystems; reactions are grouped by the subsystem or pathway that their identifiers have in BiGG, VMH, KEGG or MetaCyc, so a group may be only a fragment of its pathway.

- H2O + NAD + L-Lactaldehyde <=> NADH + 2 H+ + L-Lactate in the cytosol. (S)-lactaldehyde:NAD+ oxidoreductase (EC 1.2.1.-, 1.2.1.21, 1.2.1.22), encoded by NOVO_RS01690.
- NAD + L-Malate => NADH + CO2 + Pyruvate in the cytosol. (S)-malate:NAD+ oxidoreductase (decarboxylating) (EC 1.1.1.38, 1.1.1.39), encoded by NOVO_RS07345.
- ATP + Phosphate + Pyruvate <=> PPi + AMP + Phosphoenolpyruvate + 2 H+ in the cytosol. ATP:pyruvate,phosphate phosphotransferase (EC 2.7.9.1), encoded by NOVO_RS06570.
- NADP + L-Malate => NADPH + CO2 + Pyruvate in the cytosol. (S)-Malate:NADP+ oxidoreductase(oxaloacetate-decarboxylating) (EC 1.1.1.40), encoded by NOVO_RS07810.

Subsystem: Pyruvate metabolism